MapMan bin: Phytohormone action > strigolactone > biosynthesis
Species: Olea europaea
Database: MapMan bin assignment (PLAZA 5.0)
Identifier: 11.9.1
Parent bin: Phytohormone action > strigolactone
Child terms with annotated genes: Phytohormone action > strigolactone > biosynthesis > carotenoid cleavage dioxygenase (CCD7) (1); Phytohormone action > strigolactone > biosynthesis > carotenoid cleavage dioxygenase (CCD8) (2); Phytohormone action > strigolactone > biosynthesis > monooxygenase (MAX1) (2); Phytohormone action > strigolactone > biosynthesis > oxidoreductase (LBO) (2)

Phytohormone action > strigolactone > biosynthesis > carotenoid cleavage dioxygenase (CCD7) (1):
- Oeu002553.1

Phytohormone action > strigolactone > biosynthesis > carotenoid cleavage dioxygenase (CCD8) (2):
- Oeu030720.1
- Oeu038805.1

Phytohormone action > strigolactone > biosynthesis > monooxygenase (MAX1) (2):
- Oeu013996.1
- Oeu036326.1

Phytohormone action > strigolactone > biosynthesis > oxidoreductase (LBO) (2):
- Oeu027734.1
- Oeu023292.1
